Pentose phosphate pathway in Butyrivibrio hungatei NK4A153
Subsystem of EMBL GEMs Butyrivibrio hungatei NK4A153, a genome-scale metabolic model of Butyrivibrio hungatei NK4A153. It holds 8 reactions and 10 genes.
The model file names no subsystems; reactions are grouped by the subsystem or pathway that their identifiers have in BiGG, VMH, KEGG or MetaCyc, so a group may be only a fragment of its pathway.

1. 2-dehydro-3-deoxy-phosphogluconate aldolase, EC 4.1.2.55
   2-Dehydro-3-deoxy-D-gluconate 6-phosphate → Glyceraldehyde 3-phosphate + Pyruvate  (cytosol)
   Genes: WP_026655308.1

2. Transaldolase, EC 2.2.1.2
   Glyceraldehyde 3-phosphate + Sedoheptulose 7-phosphate ⇌ D-Erythrose 4-phosphate + D-Fructose 6-phosphate  (cytosol)
   Genes: WP_026654927.1

3. Sedoheptulose 1,7-bisphosphate D-glyceraldehyde-3-phosphate-lyase, EC 4.1.2.13
   Sedoheptulose 1,7-bisphosphate ⇌ Dihydroxyacetone phosphate + D-Erythrose 4-phosphate  (cytosol)

4. Transketolase, EC 2.2.1.1
   D-Erythrose 4-phosphate + D-Xylulose 5-phosphate ⇌ D-Fructose 6-phosphate + Glyceraldehyde 3-phosphate  (cytosol)
   Genes: WP_026513993.1 and WP_026656408.1

5. Transketolase, EC 2.2.1.1
   Alpha-D-Ribose 5-phosphate + D-Xylulose 5-phosphate ⇌ Glyceraldehyde 3-phosphate + Sedoheptulose 7-phosphate  (cytosol)
   Genes: WP_026513993.1 and WP_026656408.1

6. Phosphofructokinase (s7p), EC 2.7.1.11
   ATP + Sedoheptulose 7-phosphate → ADP + H+ + Sedoheptulose 1,7-bisphosphate  (cytosol)
   Genes: WP_026656114.1 or WP_026656488.1 or WP_027209284.1

7. Glucose 6 phosphate isomerase, EC 5.3.1.9
   D-Glucose 6-phosphate ⇌ Beta D glucose 6 phosphate  (cytosol)
   Genes: WP_027208989.1

8. Ribulose 5-phosphate 3-epimerase, EC 5.1.3.1
   D-Ribulose 5-phosphate ⇌ D-Xylulose 5-phosphate  (cytosol)
   Genes: WP_026656409.1 or WP_027209329.1